Solute transport > carrier-mediated transport > DMT superfamily > solute transporter (UmamiT)
Lupinus albus, MapMan bin assignment (PLAZA 5.0)

Identifier: 24.2.1.5
Parent bin: Solute transport > carrier-mediated transport > DMT superfamily

Genes assigned to this bin (90):
- Lalb_Chr05g0214441
- Lalb_Chr11g0072381
- Lalb_Chr00c21g0406221
- Lalb_Chr20g0123261
- Lalb_Chr09g0330071
- Lalb_Chr03g0035321
- Lalb_Chr05g0227041
- Lalb_Chr24g0398821
- Lalb_Chr01g0019221
- Lalb_Chr22g0354491
- Lalb_Chr09g0324361
- Lalb_Chr00c21g0406231
- Lalb_Chr02g0159691
- Lalb_Chr10g0103061
- Lalb_Chr11g0071361
- Lalb_Chr01g0007471
- Lalb_Chr22g0357881
- Lalb_Chr20g0123311
- Lalb_Chr11g0068221
- Lalb_Chr04g0253381
- Lalb_Chr12g0198921
- Lalb_Chr08g0241501
- Lalb_Chr09g0322091
- Lalb_Chr04g0260341
- Lalb_Chr01g0023731
- Lalb_Chr11g0065841
- Lalb_Chr24g0398831
- Lalb_Chr03g0032611
- Lalb_Chr21g0310141
- Lalb_Chr05g0227031
- Lalb_Chr09g0324951
- Lalb_Chr09g0334521
- Lalb_Chr10g0092651
- Lalb_Chr10g0101831
- Lalb_Chr15g0090561
- Lalb_Chr06g0169381
- Lalb_Chr10g0097041
- Lalb_Chr05g0221231
- Lalb_Chr08g0238671
- Lalb_Chr23g0266381
- Lalb_Chr20g0123371
- Lalb_Chr14g0365531
- Lalb_Chr11g0068231
- Lalb_Chr14g0365521
- Lalb_Chr00c21g0406211
- Lalb_Chr10g0101851
- Lalb_Chr09g0330081
- Lalb_Chr06g0169391
- Lalb_Chr01g0009591
- Lalb_Chr22g0353301
- Lalb_Chr17g0343831
- Lalb_Chr05g0227051
- Lalb_Chr11g0066461
- Lalb_Chr23g0266371
- Lalb_Chr11g0062131
- Lalb_Chr22g0354501
- Lalb_Chr02g0143581
- Lalb_Chr20g0123271
- Lalb_Chr18g0053941
- Lalb_Chr06g0169371
- Lalb_Chr13g0295221
- Lalb_Chr09g0324941
- Lalb_Chr01g0009601
- Lalb_Chr08g0240751
- Lalb_Chr25g0289521
- Lalb_Chr25g0289511
- Lalb_Chr17g0344781
- Lalb_Chr17g0344811
- Lalb_Chr16g0386721
- Lalb_Chr11g0065831
- Lalb_Chr15g0086281
- Lalb_Chr20g0123281
- Lalb_Chr21g0314391
- Lalb_Chr14g0369651
- Lalb_Chr23g0272491
- Lalb_Chr14g0373501
- Lalb_Chr20g0123291
- Lalb_Chr20g0123301
- Lalb_Chr22g0357891
- Lalb_Chr16g0380321
- Lalb_Chr17g0344771
- Lalb_Chr12g0205031
- Lalb_Chr05g0226991
- Lalb_Chr11g0062121
- Lalb_Chr02g0153131
- Lalb_Chr05g0227021
- Lalb_Chr14g0370841
- Lalb_Chr14g0365501
- Lalb_Chr10g0101861
- Lalb_Chr18g0046141
